# Glycerolipid metabolism - Leisingera methylohalidivorans
KEGG pathway lmd00561
Organism: Leisingera methylohalidivorans (Prokaryotes > Bacteria > Alphaproteobacteria > Leisingera)
Projected from a reference pathway through KEGG orthologs, so not all of it need apply to this organism.
Only part of this genome's gene assignments is listed here.
Class: Metabolism > Lipid metabolism

## Reactions
sn-Glycerol 3-phosphate => 1-Acyl-sn-glycerol 3-phosphate. sn-Glycerol 3-phosphate + Acyl-CoA <=> 1-Acyl-sn-glycerol 3-phosphate + CoA (R00851, EC 2.3.1.15). Catalysed by glycerol-3-phosphate O-acyltransferase: METH_03405.
1-Acyl-sn-glycerol 3-phosphate => Phosphatidate. Phosphatidate + CoA <=> 1-Acyl-sn-glycerol 3-phosphate + Acyl-CoA (R02241, EC 2.3.1.51). Catalysed by 1-acyl-sn-glycerol-3-phosphate acyltransferase: METH_03250.
Glycerol => sn-Glycerol 3-phosphate. ATP + Glycerol <=> ADP + sn-Glycerol 3-phosphate (R00847, EC 2.7.1.30). Catalysed by glycerol kinase: METH_18970.
Acyl phosphate + sn-Glycerol 3-phosphate => 1-Acyl-sn-glycerol 3-phosphate. Acyl phosphate + sn-Glycerol 3-phosphate <=> 1-Acyl-sn-glycerol 3-phosphate + Orthophosphate (R12241, EC 2.3.1.275). Catalysed by acyl phosphate:glycerol-3-phosphate acyltransferase: METH_02960.
D-Glyceraldehyde <=> D-Glycerate. D-Glyceraldehyde + NAD+ + H2O <=> D-Glycerate + NADH + H+ (R01752, EC 1.2.1.3). Catalysed by aldehyde dehydrogenase (NAD+): METH_00090, METH_00140, METH_03860, METH_19010, METH_21530, METH_21615.
D-Glycerate => 2-Phospho-D-glycerate. D-Glycerate + ATP <=> 2-Phospho-D-glycerate + ADP (R08572, EC 2.7.1.165). Catalysed by glycerate 2-kinase: METH_18395.
Acyl-[acyl-carrier protein] => Acyl phosphate. Acyl-[acyl-carrier protein] + Orthophosphate <=> Acyl phosphate + Acyl-carrier protein (R12240, EC 2.3.1.274). Catalysed by phosphate acyltransferase: METH_10930.
